MapMan bin: Protein translocation > peroxisome > PEX19 insertion system > PEX3-recruiting component PEX16
Species: Aegilops tauschii
Database: MapMan bin assignment (PLAZA 5.0)
Identifier: 23.4.2.3
Parent bin: Protein translocation > peroxisome > PEX19 insertion system

Genes assigned to this bin (1):
- AET6Gv20197900
